Organism: Cohaesibacter ES.047, genome GCF_900215505.1 (Alphaproteobacteria); 8 of 9 orthologous groups of one pathway present.

- NadB, Aspartate oxidase (COG0029; EC 1.4.3.16): CPH65_RS14100 (WP_096174165.1, 547 aa)
- NadA, Quinolinate synthase (COG0379; EC 2.5.1.72): CPH65_RS14095 (WP_172891592.1, 358 aa)
- NadC, Nicotinate-nucleotide pyrophosphorylase (COG0157; EC 2.4.2.19): CPH65_RS14105 (WP_096174167.1, 297 aa)
- PncB, Nicotinate phosphoribosyltransferase (COG1488; EC 6.3.4.21): CPH65_RS10390 (WP_096173406.1, 431 aa)
- NadD, Nicotinate mononucleotide adenylyltransferase (COG1057; EC 2.7.7.18): CPH65_RS04290 (WP_096172284.1, 214 aa)
- NadE, NAD+ synthase (COG0171; EC 6.3.1.5): CPH65_RS20840 (WP_096175620.1, 552 aa)
- PncC, Nicotinamide mononucleotide deamidase (COG1546; EC 3.5.1.42): CPH65_RS19635 (WP_096175418.1, 172 aa)
- NadR3, Ribosylnicotinamide kinase (COG3172; EC 2.7.1.22): CPH65_RS11730 (WP_096173635.1, 194 aa)
Not found in this genome: NadR (COG1056)

Pathway or system: NAD biosynthesis.
